One subsystem of EMBL GEMs Marinithermus hydrothermalis DSM 14884, a genome-scale metabolic model of Marinithermus hydrothermalis DSM 14884: 21 reactions and 21 genes.
The model file names no subsystems; reactions are grouped by the subsystem or pathway that their identifiers have in BiGG, VMH, KEGG or MetaCyc, so a group may be only a fragment of its pathway.

1. 3-deoxy-D-arabino-heptulosonate 7-phosphate synthetase, EC 2.5.1.54
   D-Erythrose 4-phosphate + H2O + Phosphoenolpyruvate => 2-Dehydro-3-deoxy-D-arabino-heptonate 7-phosphate + Phosphate  (cytosol)
   Genes: WP_013702937.1 or WP_013703934.1

2. 3-dehydroquinate synthase, EC 4.2.3.4
   2-Dehydro-3-deoxy-D-arabino-heptonate 7-phosphate => 3-Dehydroquinate + Phosphate  (cytosol)
   Genes: WP_013704327.1

3. 3-dehydroquinate dehydratase, irreversible, EC 4.2.1.10
   3-Dehydroquinate => 3-Dehydroshikimate + H2O  (cytosol)
   Genes: WP_013704328.1

4. Shikimate dehydrogenase, EC 1.1.1.282
   3-Dehydroshikimate + H+ + NADPH <=> NADP+ + Shikimate  (cytosol)
   Genes: WP_013703921.1

5. Shikimate kinase, EC 2.7.1.71
   ATP + Shikimate => ADP + H+ + Shikimate 5-phosphate  (cytosol)
   Genes: WP_041658359.1

6. 3-phosphoshikimate 1-carboxyvinyltransferase, EC 2.5.1.19
   Phosphoenolpyruvate + Shikimate 5-phosphate <=> 5-O-(1-Carboxyvinyl)-3-phosphoshikimate + Phosphate  (cytosol)
   Genes: WP_013703477.1

7. Chorismate synthase, EC 4.2.3.5
   5-O-(1-Carboxyvinyl)-3-phosphoshikimate => Chorismate + Phosphate  (cytosol)
   Genes: WP_013704325.1

8. Anthranilate synthase, EC 4.1.3.27
   Chorismate + L-Glutamine => Anthranilate + L-Glutamate + H+ + Pyruvate  (cytosol)
   Genes: WP_013703069.1 or (WP_013703069.1 and WP_013703070.1)

9. Anthranilate phosphoribosyltransferase, EC 2.4.2.18
   Anthranilate + 5-Phospho-alpha-D-ribose 1-diphosphate => Diphosphate + N-(5-Phospho-D-ribosyl)anthranilate  (cytosol)
   Genes: WP_013703066.1 or WP_013703069.1

10. Phosphoribosylanthranilate isomerase (irreversible), EC 5.3.1.24
   N-(5-Phospho-D-ribosyl)anthranilate => 1-(2-Carboxyphenylamino)-1-deoxy-D-ribulose 5-phosphate  (cytosol)
   Genes: WP_013702945.1

11. Indole-3-glycerol-phosphate synthase, EC 4.1.1.48
   1-(2-Carboxyphenylamino)-1-deoxy-D-ribulose 5-phosphate + H+ => C'-(3-Indolyl)-glycerol 3-phosphate + CO2 + H2O  (cytosol)
   Genes: WP_013704092.1

12. Tryptophan synthase (indoleglycerol phosphate), EC 4.2.1.20
   C'-(3-Indolyl)-glycerol 3-phosphate + L-Serine => Glyceraldehyde 3-phosphate + H2O + L-Tryptophan  (cytosol)
   Genes: WP_013703989.1 and WP_013703990.1

13. Tryptophanase (L-tryptophan), EC 4.1.99.1
   H2O + L-Tryptophan <=> Indole + Ammonium + Pyruvate  (cytosol)
   Genes: WP_013704424.1

14. Tryptophan synthase (indole), EC 4.2.1.20
   Indole + L-Serine => H2O + L-Tryptophan  (cytosol)
   Genes: WP_013703989.1

15. Phenylalanine transaminase, EC 2.6.1.9
   2-Oxoglutarate + L-Phenylalanine <=> L-Glutamate + Phenylpyruvate  (cytosol)
   Genes: WP_013702853.1 or WP_013704826.1

16. Tyrosine transaminase, EC 2.6.1.1, 2.6.1.5, 2.6.1.57
   2-Oxoglutarate + L-Tyrosine <=> 3-(4-Hydroxyphenyl)pyruvate + L-Glutamate  (cytosol)
   Genes: WP_013702853.1

17. Indolepyruvate ferredoxin oxidoreductase (hydroxyphenylpyvurate)
   3-(4-Hydroxyphenyl)pyruvate + CoA + Ferredoxin (oxidized form 4:2) <=> CO2 + H+ + 4 Hydroxyphenylacetyl CoA C29H42N7O18P3S + Ferredoxin (reduced form 4:2)  (cytosol)

18. Indolepyruvate ferredoxin oxidoreductase
   CoA + Indolepyruvate + Ferredoxin (oxidized form 4:2) <=> CO2 + H+ + Ferredoxin (reduced form 4:2) + S-2-(indol-3-yl)acetyl-CoA  (cytosol)

19. Chorismate mutase, EC 5.4.99.5
   Chorismate => Prephenate  (cytosol)
   Genes: WP_013702937.1 or WP_013703957.1

20. Prephenate dehydrogenase, EC 1.3.1.12
   NAD+ + Prephenate => 3-(4-Hydroxyphenyl)pyruvate + CO2 + NADH  (cytosol)
   Genes: WP_013703933.1

21. Prephenate dehydratase, EC 4.2.1.91
   H+ + Prephenate => CO2 + H2O + Phenylpyruvate  (cytosol)
   Genes: WP_041657913.1

Subsystem: Tyrosine, Tryptophan, and Phenylalanine Metabolism